XMP biosynthesis via de novo pathway in Salisediminibacterium beveridgei

Class: Purine metabolism. Proteins placed by automatic annotation (unreviewed entries).

Sub-pathway: XMP from IMP
Step 1 of 1: IMP dehydrogenase (EC 1.1.1.205). Genes: guaB (BBEV_3371, A0A1D7R081)
  IMP + NAD(+) + H2O = XMP + NADH + H(+) [RHEA:11708]
